Organism: Carassius gibelio. Proteins placed by automatic annotation (unreviewed entries).

Member: cholesterol monooxygenase (side-chain-cleaving) (EC 1.14.15.6). Genes: cyp11a (A0A0H4SZJ7)
  6 reduced [adrenodoxin] + cholesterol + 3 O2 + 6 H(+) = 4-methylpentanal + pregnenolone + 6 oxidized [adrenodoxin] + 4 H2O [RHEA:35739]

Pathway: C21-steroid hormone metabolism (lipid metabolism) in Carassius gibelio.
